Glycogen biosynthesis in Streptobacillus felis

Class: Glycan biosynthesis. Proteins placed by automatic annotation (unreviewed entries).

Member: glucose-1-phosphate adenylyltransferase (EC 2.7.7.27). Genes: glgC (HP397_00935, A0A7Z0PEQ0)
  alpha-D-glucose 1-phosphate + ATP + H(+) = ADP-alpha-D-glucose + diphosphate [RHEA:12120]
Member: starch synthase (EC 2.4.1.21). Genes: glgA (HP397_00930, A0A7Z0PFR1)
  [(1->4)-alpha-D-glucosyl](n) + ADP-alpha-D-glucose = [(1->4)-alpha-D-glucosyl](n+1) + ADP + H(+) [RHEA:18189]
